# Carbon fixation in photosynthetic organisms - Carnobacterium antarcticum
KEGG pathway carc00710
Organism: Carnobacterium antarcticum (Prokaryotes > Bacteria > Bacilli > Carnobacterium)
Projected from a reference pathway through KEGG orthologs, so not all of it need apply to this organism.
Class: Metabolism > Energy metabolism

Reductive pentose phosphate cycle (Calvin cycle) (module M00165, partly present)
Step 1: CO2 + D-Ribulose 1,5-bisphosphate => 3-Phospho-D-glycerate. Reaction R00024. No gene is listed for this step.
Step 2: 3-Phospho-D-glycerate => 3-Phospho-D-glyceroyl phosphate. ATP + 3-Phospho-D-glycerate <=> ADP + 3-Phospho-D-glyceroyl phosphate (R01512, EC 2.7.2.3). Catalysed by phosphoglycerate kinase: NY10_2167.
Step 3: 3-Phospho-D-glyceroyl phosphate => D-Glyceraldehyde 3-phosphate. D-Glyceraldehyde 3-phosphate + Orthophosphate + NAD+ <=> 3-Phospho-D-glyceroyl phosphate + NADH + H+ (R01061, EC 1.2.1.12). Catalysed by glyceraldehyde 3-phosphate dehydrogenase (phosphorylating): NY10_1595, NY10_2166.
Step 4: D-Glyceraldehyde 3-phosphate <=> Glycerone phosphate (R01015, EC 5.3.1.1). Catalysed by triosephosphate isomerase (TIM): NY10_2168.
Step 5: D-Glyceraldehyde 3-phosphate + Glycerone phosphate => D-Fructose 1,6-bisphosphate. D-Fructose 1,6-bisphosphate <=> Glycerone phosphate + D-Glyceraldehyde 3-phosphate (R01068, EC 4.1.2.13). Catalysed by fructose-bisphosphate aldolase, class I: NY10_2249.
Step 6: D-Fructose 1,6-bisphosphate => D-Fructose 6-phosphate. D-Fructose 1,6-bisphosphate + H2O <=> D-Fructose 6-phosphate + Orthophosphate (R00762, EC 3.1.3.11). Catalysed by fructose-1,6-bisphosphatase III: NY10_2181.
Step 7: D-Fructose 6-phosphate + D-Glyceraldehyde 3-phosphate <=> D-Erythrose 4-phosphate + D-Xylulose 5-phosphate (R01067, EC 2.2.1.1). Catalysed by transketolase: NY10_520.
Step 8: D-Erythrose 4-phosphate + Glycerone phosphate => Sedoheptulose 1,7-bisphosphate. Sedoheptulose 1,7-bisphosphate <=> Glycerone phosphate + D-Erythrose 4-phosphate (R01829, EC 4.1.2.13). Catalysed by fructose-bisphosphate aldolase, class I: NY10_2249.
Step 9: From the product of step 7: D-Erythrose 4-phosphate + D-Fructose 6-phosphate => Sedoheptulose 7-phosphate + D-Glyceraldehyde 3-phosphate. Sedoheptulose 7-phosphate + D-Glyceraldehyde 3-phosphate <=> D-Erythrose 4-phosphate + D-Fructose 6-phosphate (R08575, EC 2.2.1.2). Catalysed by transaldolase: NY10_895.
Step 10: From the product of step 8: Sedoheptulose 1,7-bisphosphate => Sedoheptulose 7-phosphate. Reaction R01845. No gene is listed for this step.
Step 11: Sedoheptulose 7-phosphate + D-Glyceraldehyde 3-phosphate <=> D-Ribose 5-phosphate + D-Xylulose 5-phosphate (R01641, EC 2.2.1.1). Catalysed by transketolase: NY10_520.
Step 12: D-Ribose 5-phosphate <=> D-Ribulose 5-phosphate (R01056, EC 5.3.1.6). Catalysed by ribose 5-phosphate isomerase A: NY10_1286; ribose 5-phosphate isomerase B: NY10_891.
Step 13: From the product of step 11: D-Xylulose 5-phosphate => D-Ribulose 5-phosphate. D-Ribulose 5-phosphate <=> D-Xylulose 5-phosphate (R01529, EC 5.1.3.1). Catalysed by ribulose-phosphate 3-epimerase: NY10_1533, NY10_327, NY10_892.
Step 14: D-Ribulose 5-phosphate => D-Ribulose 1,5-bisphosphate. Reaction R01523. No gene is listed for this step.

Further reactions
- Pyruvate => Phosphoenolpyruvate. ATP + Pyruvate + Orthophosphate <=> AMP + Phosphoenolpyruvate + Diphosphate (R00206, EC 2.7.9.1). Catalysed by pyruvate, orthophosphate dikinase: NY10_1492.
- Oxaloacetate => Phosphoenolpyruvate. ATP + Oxaloacetate <=> ADP + Phosphoenolpyruvate + CO2 (R00341, EC 4.1.1.49). Catalysed by phosphoenolpyruvate carboxykinase (ATP): NY10_728.
